Organism: Rattus norvegicus (translated from human by orthology)
Evidence: text mining, prediction, high-throughput screens or automatic expansion of pathway diagrams; not curated as such by hand

Text-mined or predicted regulation:
- Rps6ka3 acts on [this gene product] [NetworKIN; PMID 17570479]
- Transcription factors without a cited paper, each regulates transcription of [this gene product]: A0A8I5ZMQ8 [ARACNe-GTEx, PAZAR, DoRothEA confidence D]; A6HTZ6, A6JIQ4 [ENCODE-proximal]; A6JDG0, Elk1 [ReMap, DoRothEA confidence D]; E2f4, Egr1, Esr1, Ets1, Fos, Foxa1, Foxp1, Gata2, Gata3, Hnf4a, Mitf, Prdm14, Spi1, Tfap2c, Tp53 [PAZAR, DoRothEA confidence D]

Target: Exoc2
Identifier: A0A0G2K416